# O-Antigen nucleotide sugar biosynthesis - Raja brachyura (blonde ray)
KEGG pathway rbra00541
Organism: Raja brachyura (blonde ray)
The steps and any description are KEGG's general ones. This genome's genes are matched to them by orthology.
Only part of this genome's gene assignments is listed here.
Class: Metabolism > Glycan biosynthesis and metabolism

Reactions:
- UDP-glucose => UDP-glucuronate. UDP-glucose + H2O + 2 NAD+ <=> UDP-glucuronate + 2 NADH + 2 H+ (R00286, EC 1.1.1.22). Catalysed by UDPglucose 6-dehydrogenase: ugdh (145369708), LOC145372222 (145372222).
- UDP-N-acetyl-alpha-D-glucosamine => N-Acetyl-D-mannosamine. UDP-N-acetyl-alpha-D-glucosamine + H2O <=> N-Acetyl-D-mannosamine + UDP (R00414, EC 3.2.1.183). Catalysed by bifunctional UDP-N-acetylglucosamine 2-epimerase / N-acetylmannosamine kinase: gne (145372937).
- N-Acetyl-D-mannosamine => N-Acetyl-D-mannosamine 6-phosphate. ATP + N-Acetyl-D-mannosamine <=> ADP + N-Acetyl-D-mannosamine 6-phosphate (R02705, EC 2.7.1.60). Catalysed by bifunctional UDP-N-acetylglucosamine 2-epimerase / N-acetylmannosamine kinase: gne.
